Pathway: Cobalamin transport and metabolism - Chiloscyllium plagiosum (whitespotted bambooshark)
KEGG pathway cpla04980
Organism: Chiloscyllium plagiosum (whitespotted bambooshark) (Eukaryotes > Animals > other Vertebrates > Cartilaginous fishes)
Genes are placed on KEGG's reference pathway by orthology. The organism may not use every step.
Class: Organismal Systems > Digestive system

[Interactions and regulation (reference wiring, genes placed by orthology)]
  122542048 [HCFC1]/122558798 [HCFC1] induces expression of mmachc.
  mmab activates Cob(II)alamin by binding.
  Cobamide coenzyme activates mmut.
  Cobamide coenzyme binds mmaa.
  mmaa binds mmut.
  122544259 [CBLIF] binds Cyanocobalamin/Methylcobalamin/Cobamide coenzyme.
  122562793 [TCN2] binds Cyanocobalamin/Methylcobalamin/Cobamide coenzyme.
  122562793 [TCN2] dissociates from Cyanocobalamin/Methylcobalamin/Cobamide coenzyme.
  Hydroxocobalamin/Cyanocobalamin/Methylcobalamin activates mmachc by binding.
  Cob(II)alamin binds mmadhcb.
  Cob(II)alamin activates mmadhcb by binding.
  mmadhcb changes state to Cob(II)alamin.
  [Methionine synthase]-cob(II)alamin activates mtrr by binding.

[Genes]
  mtr (122552693): methionine synthase isoform X1 [K00548; EC 2.1.1.13]
  mtrr (122549854): methionine synthase reductase isoform X1 [K00597; EC 1.16.1.8]
  mmab (122562397): corrinoid adenosyltransferase [K00798; EC 2.5.1.17]
  mmut (122548688): methylmalonyl-CoA mutase, mitochondrial [K01847; EC 5.4.99.2]
  abcd4 (122553389): ATP-binding cassette sub-family D member 4 isoform X1 [K05678; EC 7.6.2.8]
  mmaa (122554339): GTPase [K07588; EC 3.6.5.-]
  prdx2 (122552244): peroxiredoxin-1-like [K13279; EC 1.11.1.24]
  122554307: peroxiredoxin-1-like [K13279; EC 1.11.1.24]
  122544259: gastric intrinsic factor [K14615]
  lmbrd1 (122543213): lysosomal cobalamin transport escort protein LMBD1 [K14617]
  mmachc (122554718): LOW QUALITY PROTEIN: cyanocobalamin reductase / alkylcobalamin dealkylase [K14618; EC 1.16.1.6, 2.5.1.151]
  122562793: transcobalamin-2 [K14619]
  122542048: host cell factor 1-like [K14966]
  122558798: host cell factor 1-like [K14966]
  thap11 (122558465): THAP domain-containing protein 11 [K23211]
  mmadhcb (122547220): cobalamin trafficking protein CblD [K26006]
  mmadhcb (122551745): cobalamin trafficking protein CblD [K26006]
